Organism: Olea europaea
Source: MapMan bin assignment (PLAZA 5.0)

Genes assigned to this bin (3):
- Oeu025329.1
- Oeu050669.1
- Oeu061364.1

MapMan bin: Protein translocation > endoplasmic reticulum > co-translational insertion system > Sec61 subcomplex > subunit alpha
Identifier: 23.3.1.3.1
Parent bin: Protein translocation > endoplasmic reticulum > co-translational insertion system > Sec61 subcomplex
